DUMP biosynthesis in Rhipidura dahli

Class: Pyrimidine metabolism. Proteins placed by automatic annotation (unreviewed entries).

Sub-pathway: dUMP from dCTP (dUTP route)
Step 2 of 2: dUTP diphosphatase (EC 3.6.1.23). Genes: Dut (RHIDAH_R06878, A0A7K9WLA3)
  dUTP + H2O = dUMP + diphosphate + H(+) [RHEA:10248]
